A KEGG organism pathway
Organism: Christiangramia fulva (Prokaryotes > Bacteria > Bacteroidota > Christiangramia)
Projected from a reference pathway through KEGG orthologs, so not all of it need apply to this organism.

## Reaction sequence 1
1. D-Fructose 6-phosphate <=> D-Mannose 6-phosphate. D-Mannose 6-phosphate <=> D-Fructose 6-phosphate (R00772, EC 5.3.1.8). Catalysed by mannose-6-phosphate isomerase: C7S20_13790.
2. D-Mannose 6-phosphate <=> D-Mannose 1-phosphate (R01818, EC 5.4.2.8). Catalysed by phosphomannomutase: glmM (C7S20_17615).
3. D-Mannose 1-phosphate <=> GDP-mannose. GTP + D-Mannose 1-phosphate <=> Diphosphate + GDP-mannose (R00885, EC 2.7.7.13). Catalysed by mannose-1-phosphate guanylyltransferase: C7S20_02310, C7S20_08300.

## Reaction sequence 2
1. alpha-D-Galactose => alpha-D-Galactose 1-phosphate. ATP + alpha-D-Galactose <=> ADP + alpha-D-Galactose 1-phosphate (R01092, EC 2.7.1.6). Catalysed by galactokinase: galK (C7S20_18055).
2. alpha-D-Galactose 1-phosphate <=> UDP-alpha-D-galactose. UDP-glucose + alpha-D-Galactose 1-phosphate <=> D-Glucose 1-phosphate + UDP-alpha-D-galactose (R00955, EC 2.7.7.12). Catalysed by UDPglucose--hexose-1-phosphate uridylyltransferase: C7S20_18060.

## Reaction sequence 3 (genes listed for only part of it)
1. D-Fructose 6-phosphate => D-Glucosamine 6-phosphate. L-Glutamine + D-Fructose 6-phosphate <=> L-Glutamate + D-Glucosamine 6-phosphate (R00768, EC 2.6.1.16). Catalysed by glutamine---fructose-6-phosphate transaminase (isomerizing): glmS (C7S20_04220).
2. D-Glucosamine 6-phosphate <=> alpha-D-Glucosamine 1-phosphate. Reaction R02060. No gene is listed for this step.
3. alpha-D-Glucosamine 1-phosphate => N-Acetyl-alpha-D-glucosamine 1-phosphate. Reaction R05332. No gene is listed for this step.
4. N-Acetyl-alpha-D-glucosamine 1-phosphate => UDP-N-acetyl-alpha-D-glucosamine. Reaction R00416. No gene is listed for this step.
5. UDP-N-acetyl-alpha-D-glucosamine => UDP-N-acetyl-3-(1-carboxyvinyl)-D-glucosamine. Phosphoenolpyruvate + UDP-N-acetyl-alpha-D-glucosamine <=> UDP-N-acetyl-3-(1-carboxyvinyl)-D-glucosamine + Orthophosphate (R00660, EC 2.5.1.7). Catalysed by UDP-N-acetylglucosamine 1-carboxyvinyltransferase: murA (C7S20_14955).
6. UDP-N-acetyl-3-(1-carboxyvinyl)-D-glucosamine => UDP-N-acetylmuramate. UDP-N-acetylmuramate + NAD+ <=> UDP-N-acetyl-3-(1-carboxyvinyl)-D-glucosamine + NADH + H+ (R03191, EC 1.3.1.98). Catalysed by UDP-N-acetylmuramate dehydrogenase: C7S20_01485. Alternatively: UDP-N-acetylmuramate + NADP+ <=> UDP-N-acetyl-3-(1-carboxyvinyl)-D-glucosamine + NADPH + H+ (R03192, EC 1.3.1.98). Catalysed by UDP-N-acetylmuramate dehydrogenase: C7S20_01485.

## Reaction sequence 4 (genes listed for only part of it)
1. alpha-D-Glucose => alpha-D-Glucose 6-phosphate. ATP + alpha-D-Glucose <=> ADP + alpha-D-Glucose 6-phosphate (R01786, EC 2.7.1.2). Catalysed by glucokinase: C7S20_07505. Alternatively: Polyphosphate + alpha-D-Glucose <=> Polyphosphate + alpha-D-Glucose 6-phosphate (R02189, EC 2.7.1.63). Catalysed by polyphosphate glucokinase: C7S20_01105.
2. alpha-D-Glucose 6-phosphate <=> D-Glucose 1-phosphate. D-Glucose 1-phosphate <=> alpha-D-Glucose 6-phosphate (R00959, EC 5.4.2.2). Catalysed by phosphoglucomutase: C7S20_16190.
3. D-Glucose 1-phosphate <=> UDP-glucose. Reaction R00289. No gene is listed for this step.

## Reaction sequence 5 (genes listed for only part of it)
1. UDP-glucose => UDP-glucuronate. UDP-glucose + H2O + 2 NAD+ <=> UDP-glucuronate + 2 NADH + 2 H+ (R00286, EC 1.1.1.22). Catalysed by UDPglucose 6-dehydrogenase: C7S20_08330, C7S20_17520.
2. UDP-glucuronate => UDP-D-xylose. UDP-glucuronate <=> UDP-D-xylose + CO2 (R01384, EC 4.1.1.35). Catalysed by UDP-glucuronate decarboxylase: C7S20_08395.
3. UDP-D-xylose <=> UDP-L-arabinose. Reaction R01473. No gene is listed for this step.

## Further reactions
1,6-Anhydro-N-acetyl-beta-muramate => N-Acetylmuramic acid 6-phosphate. ATP + 1,6-Anhydro-N-acetyl-beta-muramate + H2O <=> ADP + N-Acetylmuramic acid 6-phosphate (R12755, EC 2.7.1.170). Catalysed by anhydro-N-acetylmuramic acid kinase: C7S20_02750.
UDP-glucose <=> UDP-alpha-D-galactose (R00291, EC 5.1.3.2). Catalysed by UDP-glucose 4-epimerase: galE (C7S20_14095).
D-Glucosamine 6-phosphate => D-Fructose 6-phosphate. D-Glucosamine 6-phosphate + H2O <=> D-Fructose 6-phosphate + Ammonia (R00765, EC 3.5.99.6). Catalysed by glucosamine-6-phosphate deaminase: nagB (C7S20_18850), nagB (C7S20_07525).
UDP-N-acetyl-alpha-D-glucosamine <=> UDP-N-acetyl-D-galactosamine (R00418, EC 5.1.3.7). Catalysed by UDP-N-acetylglucosamine/UDP-N-acetyl-alpha-D-glucosaminouronate 4-epimerase: C7S20_17540.
UDP-N-acetyl-alpha-D-glucosamine <=> UDP-N-acetyl-D-mannosamine (R00420, EC 5.1.3.14). Catalysed by UDP-N-acetylglucosamine 2-epimerase (non-hydrolysing): C7S20_00295, C7S20_17445.
Chitin => N-Acetyl-D-glucosamine. Chitin + H2O <=> N-Acetyl-D-glucosamine + Chitin (R01206, EC 3.2.1.14). Catalysed by chitinase: C7S20_05795.
N-Acetyl-D-glucosamine <=> N-Acetyl-D-mannosamine (R01207, EC 5.1.3.8). Catalysed by N-acylglucosamine 2-epimerase: C7S20_18800.
Chitin => Chitobiose. Chitin + H2O <=> Chitobiose + Chitin (R02334, EC 3.2.1.14). Catalysed by chitinase: C7S20_05795.
Chitobiose => N-Acetyl-D-glucosamine. Chitobiose + H2O <=> 2 N-Acetyl-D-glucosamine (R00022, EC 3.2.1.52). Catalysed by beta-N-acetylhexosaminidase: C7S20_14595, C7S20_07575; hexosaminidase: C7S20_18485, C7S20_18785, C7S20_07520.
N-Acetylmuramic acid 6-phosphate <=> N-Acetyl-D-glucosamine 6-phosphate. (R)-Lactate + N-Acetyl-D-glucosamine 6-phosphate <=> N-Acetylmuramic acid 6-phosphate + H2O (R08555, EC 4.2.1.126). Catalysed by N-acetylmuramic acid 6-phosphate etherase: murQ (C7S20_05800).
alpha-D-Glucose 6-phosphate <=> beta-D-Fructose 6-phosphate (R02740, EC 5.3.1.9). Catalysed by glucose-6-phosphate isomerase: C7S20_06585.
alpha-D-Glucose 6-phosphate <=> D-Fructose 6-phosphate (R13199, EC 5.3.1.9). Catalysed by glucose-6-phosphate isomerase: C7S20_06585.
1,4-beta-D-Xylan => D-Xylose. D-Xylose + 1,4-beta-D-Xylan <=> 1,4-beta-D-Xylan + H2O (R01433, EC 3.2.1.37). Catalysed by xylan 1,4-beta-xylosidase: C7S20_13860.
Arabinan => L-Arabinose. Arabinan + H2O <=> Arabinan + L-Arabinose (R01762, EC 3.2.1.55). Catalysed by alpha-L-arabinofuranosidase: C7S20_13660, C7S20_13685.
GDP-L-fucose <=> GDP-4-dehydro-6-deoxy-D-mannose. GDP-L-fucose + NADP+ <=> GDP-4-dehydro-6-deoxy-D-mannose + NADPH + H+ (R05692, EC 1.1.1.271). Catalysed by GDP-L-fucose synthase: C7S20_08320.
D-Fructose => D-Fructose 6-phosphate. ATP + D-Fructose <=> ADP + D-Fructose 6-phosphate (R00760, EC 2.7.1.4). Catalysed by fructokinase: C7S20_07635.

## Other genes on the map
C7S20_18840: N-acetylneuraminate lyase [K01639; EC 4.1.3.3]
C7S20_17530: nucleotide sugar dehydrogenase [K02474; EC 1.1.1.136, 1.1.1.-]
C7S20_09290: transcriptional regulator [K13017; EC 2.6.1.98]
C7S20_00235: acylneuraminate cytidylyltransferase [K18431; EC 2.7.7.82]
gmd (C7S20_08305): GDP-mannose 4,6-dehydratase [K01711; EC 4.2.1.47]

Name of this pathway: Amino sugar and nucleotide sugar metabolism - Christiangramia fulva
KEGG pathway grs00520
Class: Metabolism > Glycan biosynthesis and metabolism

## Modules complete in this genome
UDP-Gal biosynthesis, Gal => UDP-Gal (M00554)
GDP-Man biosynthesis, Fru-6P => GDP-Man (M01000)
